Organism: Rattus norvegicus (translated from human by orthology)
Evidence: text mining, prediction, high-throughput screens or automatic expansion of pathway diagrams; not curated as such by hand

Text-mined or predicted regulation:
Cdk7 acts on [this gene product] [REACH; PMID 23737759, 28368408]
Rps6ka3 acts on [this gene product] [NetworKIN, Sparser; PMID 17570479, 24136223]
Atr acts on [this gene product] [Sparser; PMID 20454618]
Dipk2a acts on [this gene product] [Sparser; PMID 12119358]
Hemgn (Hemogen) acts on [this gene product] [REACH; PMID 26910843]
Hgf (Hepatocyte growth factor) acts on [this gene product] [Sparser; PMID 27138567]
Melk acts on [this gene product] [REACH; PMID 31097688]
Zgpat (Zinc finger CCCH-type with G patch domain-containing protein) acts on [this gene product] [REACH, Sparser; PMID 15001356]
Signalling regulators without a cited paper, each acts on [this gene product]: A6KM34, Abl1, Jak2, Lyn, Src [Reactome]
Ncor1 induces transcription of [this gene product] [ExTRI; PMID 20466759, 20696891, 22253232, 24821727, 24821728]
Nr0b2 (Nuclear receptor subfamily 0 group B member 2) represses transcription of [this gene product] [ExTRI, GEREDB; PMID 11502738, 14752053, 17074765, 19322021]
Kat5 induces transcription of [this gene product] [ExTRI; PMID 16601686, 17671089, 20351180]
Kat7 (Histone acetyltransferase KAT7) induces transcription of [this gene product] [ExTRI; PMID 12609999, 20123734, 22713239]
Mbd2 induces transcription of [this gene product] [ExTRI; PMID 19738071, 22241836, 22371483]
Ssrp1 (FACT complex subunit SSRP1) induces transcription of [this gene product] [ExTRI; PMID 12374749, 15557281, 16410722]
Tbpl1 induces transcription of [this gene product] [ExTRI; PMID 22511763, 24835508, 8547219]
Zbtb7a represses transcription of [this gene product] [ExTRI, GEREDB; PMID 19244234, 19471103, 23658227]
A6HB98 induces transcription of [this gene product] [ExTRI, GEREDB; PMID 12203118, 24431146]
Hr induces transcription of [this gene product] [ExTRI; PMID 15003515, 17947333]
Ncor2 induces transcription of [this gene product] [ExTRI; PMID 24821727, 24821728]
Tgfb1i1 induces transcription of [this gene product] [ExTRI; PMID 14755691, 16141357]
Zbtb4 (Zinc finger and BTB domain-containing protein 4) represses transcription of [this gene product] [ExTRI, GEREDB; PMID 18451802, 19448668]
A0A8I6A0M5 represses transcription of [this gene product] [GEREDB; PMID 17959144]
A6HIU8 represses transcription of [this gene product] [GEREDB; PMID 18086663]
A6HQV2 represses transcription of [this gene product] [GEREDB; PMID 16322228]
Apex1 (DNA repair nuclease/redox regulator APEX1) induces transcription of [this gene product] [ExTRI; PMID 23874636]
Bhlha15 (Class A basic helix-loop-helix protein 15) induces transcription of [this gene product] [ExTRI, GEREDB; PMID 18762186]
Bmal1 induces transcription of [this gene product] [GEREDB; PMID 19351403]
D3ZN59 induces transcription of [this gene product] [ExTRI; PMID 11748232]
Gata2 (Endothelial transcription factor GATA-2) induces transcription of [this gene product] [GEREDB, PAZAR, DoRothEA confidence D; PMID 12393444]
Gli2 represses transcription of [this gene product] [TFactS, DoRothEA confidence D; PMID 14691458]
Hmga1 (High mobility group protein HMG-I/HMG-Y) induces transcription of [this gene product] [ExTRI; PMID 16341121]
Hmgb2 (High mobility group protein B2) induces transcription of [this gene product] [ExTRI; PMID 11748232]
Kcnip2 (A-type potassium channel modulatory protein KCNIP2) induces transcription of [this gene product] [ExTRI; PMID 23187802]
Kdm5a induces transcription of [this gene product] [ExTRI; PMID 23794145]
Kdm5b induces transcription of [this gene product] [ExTRI; PMID 22371483]
Mta1 represses transcription of [this gene product] [ExTRI, GEREDB; PMID 20071335]
Ncoa3 induces transcription of [this gene product] [ExTRI; PMID 20305690]
Neurod6 induces transcription of [this gene product] [ExTRI, GEREDB; PMID 11782967]
Nr3c2 induces transcription of [this gene product] [GEREDB; PMID 12969137]
Smad5 (SMAD family member 5) induces transcription of [this gene product] [GEREDB; PMID 19819988]
Smad6 represses transcription of [this gene product] [GEREDB; PMID 12464389]
Tbpl2 induces transcription of [this gene product] [ExTRI; PMID 19773351]
Tcf21 represses transcription of [this gene product] [ExTRI, GEREDB; PMID 12493738]
Tsc22d1 (TSC22 domain family protein 1) induces transcription of [this gene product] [ExTRI; PMID 12468551]
Transcription factors without a cited paper, each regulates transcription of [this gene product]: A6HRJ3, A6JL80, Arid2, Brf2, Kmt2a, Nrf1, Zfp658, Zhx2 [ReMap, DoRothEA confidence D]; Bhlhe40 [ARACNe-GTEx, ReMap, DoRothEA confidence C]; Cxxc1, F7EW79, Gtf2i [IntAct, DoRothEA confidence D]; Foxa1 [ENCODE-proximal, HOCOMOCO, JASPAR, PAZAR, DoRothEA confidence C]; Foxp2 [JASPAR, ReMap, DoRothEA confidence C]; Gata3 [PAZAR, DoRothEA confidence D]; Zfp263 [ENCODE-proximal, PAZAR, DoRothEA confidence D]

Target: A0A0G2K2H2
Identifier: A0A0G2K2H2